MapMan bin: External stimuli response > carbon dioxide
Species: Tarenaya hassleriana
Database: MapMan bin assignment (PLAZA 5.0)
Identifier: 26.2
Parent bin: External stimuli response
Child terms with annotated genes: External stimuli response > carbon dioxide > sensing and signalling (6)

External stimuli response > carbon dioxide > sensing and signalling (6):
THA.LOC104808307, THA.LOC104802403, THA.LOC104804368, THA.LOC104809253, THA.LOC104807347, THA.LOC104806352
